IMP biosynthesis via de novo pathway in Vibrio scophthalmi

Class: Purine metabolism. Proteins placed by automatic annotation (unreviewed entries).

Sub-pathway: IMP from 5-formamido-1-(5-phospho-D-ribosyl)imidazole-4-carboxamide
Step 1 of 1: IMP cyclohydrolase (EC 3.5.4.10); phosphoribosylaminoimidazolecarboxamide formyltransferase (EC 2.1.2.3). Genes: purH (VSVS05_00011, A0A1C7F5L4)
  IMP + H2O = 5-formamido-1-(5-phospho-D-ribosyl)imidazole-4-carboxamide [RHEA:18445]
  (6R)-10-formyltetrahydrofolate + 5-amino-1-(5-phospho-beta-D-ribosyl)imidazole-4-carboxamide = 5-formamido-1-(5-phospho-D-ribosyl)imidazole-4-carboxamide + (6S)-5,6,7,8-tetrahydrofolate [RHEA:22192]

Sub-pathway: N(1)-(5-phospho-D-ribosyl)glycinamide from 5-phospho-alpha-D-ribose 1-diphosphate
Step 1 of 2: amidophosphoribosyltransferase (EC 2.4.2.14). Genes: purF (VSVS05_00705, A0A1B1NQW5)
  5-phospho-beta-D-ribosylamine + L-glutamate + diphosphate = 5-phospho-alpha-D-ribose 1-diphosphate + L-glutamine + H2O [RHEA:14905]
Step 2 of 2: phosphoribosylamine--glycine ligase (EC 6.3.4.13). Genes: purD (VSVS05_00010, A0A1C7F5E9)
  5-phospho-beta-D-ribosylamine + glycine + ATP = N(1)-(5-phospho-beta-D-ribosyl)glycinamide + ADP + phosphate + H(+) [RHEA:17453]

Sub-pathway: N(2)-formyl-N(1)-(5-phospho-D-ribosyl)glycinamide from N(1)-(5-phospho-D-ribosyl)glycinamide (10-formyl THF route)
Step 1 of 1: phosphoribosylglycinamide formyltransferase 1 (EC 2.1.2.2). Genes: purN (VSVS05_00580, A0A1B1NR27)
  N(1)-(5-phospho-beta-D-ribosyl)glycinamide + (6R)-10-formyltetrahydrofolate = N(2)-formyl-N(1)-(5-phospho-beta-D-ribosyl)glycinamide + (6S)-5,6,7,8-tetrahydrofolate + H(+) [RHEA:15053]

Sub-pathway: N(2)-formyl-N(1)-(5-phospho-D-ribosyl)glycinamide from N(1)-(5-phospho-D-ribosyl)glycinamide (formate route)
Step 1 of 1: phosphoribosylglycinamide formyltransferase 2 (EC 6.3.1.21). Genes: purT (VSVS05_01215, A0A1B1NNN8)
  N(1)-(5-phospho-beta-D-ribosyl)glycinamide + formate + ATP = N(2)-formyl-N(1)-(5-phospho-beta-D-ribosyl)glycinamide + ADP + phosphate + H(+) [RHEA:24829]

Sub-pathway: 5-amino-1-(5-phospho-D-ribosyl)imidazole from N(2)-formyl-N(1)-(5-phospho-D-ribosyl)glycinamide
Step 1 of 2: phosphoribosylformylglycinamidine synthase (EC 6.3.5.3). Genes: purL (VSVS05_00575, A0A1C7F7P2)
  N(2)-formyl-N(1)-(5-phospho-beta-D-ribosyl)glycinamide + L-glutamine + ATP + H2O = 2-formamido-N(1)-(5-O-phospho-beta-D-ribosyl)acetamidine + L-glutamate + ADP + phosphate + H(+) [RHEA:17129]
Step 2 of 2: phosphoribosylformylglycinamidine cyclo-ligase (EC 6.3.3.1). Genes: purM (VSVS05_00581, A0A1B1NRP8)
  2-formamido-N(1)-(5-O-phospho-beta-D-ribosyl)acetamidine + ATP = 5-amino-1-(5-phospho-beta-D-ribosyl)imidazole + ADP + phosphate + H(+) [RHEA:23032]

Sub-pathway: 5-amino-1-(5-phospho-D-ribosyl)imidazole-4-carboxylate from 5-amino-1-(5-phospho-D-ribosyl)imidazole (N5-CAIR route)
Step 1 of 2: 5-(carboxyamino)imidazole ribonucleotide synthase (EC 6.3.4.18). Genes: purK (VSVS05_02749, A0A1C7FCX3)
  5-amino-1-(5-phospho-beta-D-ribosyl)imidazole + hydrogencarbonate + ATP = 5-carboxyamino-1-(5-phospho-D-ribosyl)imidazole + ADP + phosphate + 2 H(+) [RHEA:19317]
Step 2 of 2: 5-(carboxyamino)imidazole ribonucleotide mutase (EC 5.4.99.18). Genes: purE (VSVS05_02748, A0A1B1NKD4)
  5-carboxyamino-1-(5-phospho-D-ribosyl)imidazole + H(+) = 5-amino-1-(5-phospho-D-ribosyl)imidazole-4-carboxylate [RHEA:13193]

Sub-pathway: 5-amino-1-(5-phospho-D-ribosyl)imidazole-4-carboxamide from 5-amino-1-(5-phospho-D-ribosyl)imidazole-4-carboxylate
Step 1 of 2: phosphoribosylaminoimidazolesuccinocarboxamide synthase (EC 6.3.2.6). Genes: purC (VSVS05_01433, A0A1C7F9Z3)
  5-amino-1-(5-phospho-D-ribosyl)imidazole-4-carboxylate + L-aspartate + ATP = (2S)-2-[5-amino-1-(5-phospho-beta-D-ribosyl)imidazole-4-carboxamido]succinate + ADP + phosphate + 2 H(+) [RHEA:22628]
Step 2 of 2: adenylosuccinate lyase (EC 4.3.2.2). Genes: purB (VSVS05_00899, A0A1B1NQE3)
  N(6)-(1,2-dicarboxyethyl)-AMP = fumarate + AMP [RHEA:16853]
  (2S)-2-[5-amino-1-(5-phospho-beta-D-ribosyl)imidazole-4-carboxamido]succinate = 5-amino-1-(5-phospho-beta-D-ribosyl)imidazole-4-carboxamide + fumarate [RHEA:23920]

Sub-pathway: formate from 10-formyl-5,6,7,8-tetrahydrofolate
Step 1 of 1: formyltetrahydrofolate deformylase (EC 3.5.1.10). Genes: purU (VSVS05_01778, A0A1B1NML1)
  (6R)-10-formyltetrahydrofolate + H2O = (6S)-5,6,7,8-tetrahydrofolate + formate + H(+) [RHEA:19833]
